MapMan bin: Chromatin organisation > nucleosome remodeling > other chromatin remodeling activities > Rad5/16-like group
Species: Cenchrus purpureus
Database: MapMan bin assignment (PLAZA 5.0)
Identifier: 12.4.8.3
Parent bin: Chromatin organisation > nucleosome remodeling > other chromatin remodeling activities
Child terms with annotated genes: Chromatin organisation > nucleosome remodeling > other chromatin remodeling activities > Rad5/16-like group > chromatin remodeling factor (Rad5) (11); Chromatin organisation > nucleosome remodeling > other chromatin remodeling activities > Rad5/16-like group > chromatin remodeling factor (Rad5-like) (2); Chromatin organisation > nucleosome remodeling > other chromatin remodeling activities > Rad5/16-like group > chromatin remodeling factor (Ris1) (11)

Chromatin organisation > nucleosome remodeling > other chromatin remodeling activities > Rad5/16-like group > chromatin remodeling factor (Rad5) (11):
GWHGAORA003373, GWHGAORA006108, GWHGAORA021271, GWHGAORA023854, GWHGAORA029662, GWHGAORA038333, GWHGAORA045026, GWHGAORA048461, GWHGAORA049746, GWHGAORA061372, GWHGAORA063263

Chromatin organisation > nucleosome remodeling > other chromatin remodeling activities > Rad5/16-like group > chromatin remodeling factor (Rad5-like) (2):
- GWHGAORA049005
- GWHGAORA006966

Chromatin organisation > nucleosome remodeling > other chromatin remodeling activities > Rad5/16-like group > chromatin remodeling factor (Ris1) (11):
- GWHGAORA021272
- GWHGAORA003373
- GWHGAORA021244
- GWHGAORA063242
- GWHGAORA045039
- GWHGAORA021243
- GWHGAORA045026
- GWHGAORA063263
- GWHGAORA038333
- GWHGAORA063244
- GWHGAORA048461
